L-lysine biosynthesis via DAP pathway in Paenibacillus pinisoli

Class: Amino-acid biosynthesis. Proteins placed by automatic annotation (unreviewed entries).

Sub-pathway: (S)-tetrahydrodipicolinate from L-aspartate
Step 1 of 4: aspartate kinase (EC 2.7.2.4). Genes: D3P09_19945 (A0A3A6PE07), D3P09_01625 (A0A3A6PI17)
  L-aspartate + ATP = 4-phospho-L-aspartate + ADP [RHEA:23776]
Step 3 of 4: 4-hydroxy-tetrahydrodipicolinate synthase (EC 4.3.3.7). Genes: dapA (D3P09_01620, A0A3A6Q499)
  L-aspartate 4-semialdehyde + pyruvate = (2S,4S)-4-hydroxy-2,3,4,5-tetrahydrodipicolinate + H2O + H(+) [RHEA:34171]
Step 4 of 4: 4-hydroxy-tetrahydrodipicolinate reductase (EC 1.17.1.8). Genes: dapB (D3P09_20690, A0A3A6PCW3)
  (S)-2,3,4,5-tetrahydrodipicolinate + NADP(+) + H2O = (2S,4S)-4-hydroxy-2,3,4,5-tetrahydrodipicolinate + NADPH + H(+) [RHEA:35331]
  (S)-2,3,4,5-tetrahydrodipicolinate + NAD(+) + H2O = (2S,4S)-4-hydroxy-2,3,4,5-tetrahydrodipicolinate + NADH + H(+) [RHEA:35323]

Sub-pathway: DL-2,6-diaminopimelate from (S)-tetrahydrodipicolinate
Step 1 of 1: diaminopimelate dehydrogenase (EC 1.4.1.16). Genes: D3P09_24990 (A0A3A6P8V5)
  meso-2,6-diaminopimelate + NADP(+) + H2O = (S)-2-amino-6-oxoheptanedioate + NH4(+) + NADPH + H(+) [RHEA:13561]

Sub-pathway: LL-2,6-diaminopimelate from (S)-tetrahydrodipicolinate (aminotransferase route)
Step 1 of 1: LL-diaminopimelate aminotransferase (EC 2.6.1.83). Genes: D3P09_03690 (A0A3A6Q5H6)
  (2S,6S)-2,6-diaminopimelate + 2-oxoglutarate = (S)-2,3,4,5-tetrahydrodipicolinate + L-glutamate + H2O + H(+) [RHEA:23988]

Sub-pathway: LL-2,6-diaminopimelate from (S)-tetrahydrodipicolinate (succinylase route)
Step 3 of 3: succinyl-diaminopimelate desuccinylase (EC 3.5.1.18). Genes: D3P09_27055 (A0A3A6P8B0), D3P09_07325 (A0A3A6PMX9), D3P09_04630 (A0A3A6Q603)
  N-succinyl-(2S,6S)-2,6-diaminopimelate + H2O = (2S,6S)-2,6-diaminopimelate + succinate [RHEA:22608]

Sub-pathway: DL-2,6-diaminopimelate from LL-2,6-diaminopimelate
Step 1 of 1: diaminopimelate epimerase (EC 5.1.1.7). Genes: dapF (D3P09_03095, A0A3A6PIM9)
  (2S,6S)-2,6-diaminopimelate = meso-2,6-diaminopimelate [RHEA:15393]

Sub-pathway: L-lysine from DL-2,6-diaminopimelate
Step 1 of 1: diaminopimelate decarboxylase (EC 4.1.1.20). Genes: lysA (D3P09_20265, A0A3A6PX15)
  meso-2,6-diaminopimelate + H(+) = L-lysine + CO2 [RHEA:15101]
